IMP biosynthesis via de novo pathway in Pseudooctadecabacter jejudonensis

Class: Purine metabolism. Proteins placed by automatic annotation (unreviewed entries).

Sub-pathway: IMP from 5-formamido-1-(5-phospho-D-ribosyl)imidazole-4-carboxamide
Step 1 of 1: IMP cyclohydrolase (EC 3.5.4.10); phosphoribosylaminoimidazolecarboxamide formyltransferase (EC 2.1.2.3). Genes: purH (PSJ8397_01837, A0A1Y5SBC4)
  IMP + H2O = 5-formamido-1-(5-phospho-D-ribosyl)imidazole-4-carboxamide [RHEA:18445]
  (6R)-10-formyltetrahydrofolate + 5-amino-1-(5-phospho-beta-D-ribosyl)imidazole-4-carboxamide = 5-formamido-1-(5-phospho-D-ribosyl)imidazole-4-carboxamide + (6S)-5,6,7,8-tetrahydrofolate [RHEA:22192]

Sub-pathway: N(1)-(5-phospho-D-ribosyl)glycinamide from 5-phospho-alpha-D-ribose 1-diphosphate
Step 1 of 2: amidophosphoribosyltransferase (EC 2.4.2.14). Genes: purF (PSJ8397_03102, A0A1Y5TCE0)
  5-phospho-beta-D-ribosylamine + L-glutamate + diphosphate = 5-phospho-alpha-D-ribose 1-diphosphate + L-glutamine + H2O [RHEA:14905]
Step 2 of 2: phosphoribosylamine--glycine ligase (EC 6.3.4.13). Genes: purD (PSJ8397_00887, A0A1Y5RPT0)
  5-phospho-beta-D-ribosylamine + glycine + ATP = N(1)-(5-phospho-beta-D-ribosyl)glycinamide + ADP + phosphate + H(+) [RHEA:17453]

Sub-pathway: N(2)-formyl-N(1)-(5-phospho-D-ribosyl)glycinamide from N(1)-(5-phospho-D-ribosyl)glycinamide (10-formyl THF route)
Step 1 of 1: phosphoribosylglycinamide formyltransferase 1 (EC 2.1.2.2). Genes: purN (PSJ8397_00052, A0A1Y5R8C7)
  N(1)-(5-phospho-beta-D-ribosyl)glycinamide + (6R)-10-formyltetrahydrofolate = N(2)-formyl-N(1)-(5-phospho-beta-D-ribosyl)glycinamide + (6S)-5,6,7,8-tetrahydrofolate + H(+) [RHEA:15053]

Sub-pathway: 5-amino-1-(5-phospho-D-ribosyl)imidazole from N(2)-formyl-N(1)-(5-phospho-D-ribosyl)glycinamide
Step 1 of 2: phosphoribosylformylglycinamidine synthase (EC 6.3.5.3). Genes: purL (PSJ8397_00162, A0A1Y5RA33), purS (PSJ8397_00065, A0A1Y5RBE9)
  N(2)-formyl-N(1)-(5-phospho-beta-D-ribosyl)glycinamide + L-glutamine + ATP + H2O = 2-formamido-N(1)-(5-O-phospho-beta-D-ribosyl)acetamidine + L-glutamate + ADP + phosphate + H(+) [RHEA:17129]
Step 1 of 2: phosphoribosylformylglycinamidine synthase (EC 6.3.5.3); glutaminase (EC 3.5.1.2). Genes: purQ (PSJ8397_00066, A0A1Y5R7J0)
  N(2)-formyl-N(1)-(5-phospho-beta-D-ribosyl)glycinamide + L-glutamine + ATP + H2O = 2-formamido-N(1)-(5-O-phospho-beta-D-ribosyl)acetamidine + L-glutamate + ADP + phosphate + H(+) [RHEA:17129]
  L-glutamine + H2O = L-glutamate + NH4(+) [RHEA:15889]
Step 2 of 2: phosphoribosylformylglycinamidine cyclo-ligase (EC 6.3.3.1). Genes: purM (PSJ8397_00051, A0A1Y5RBH8)
  2-formamido-N(1)-(5-O-phospho-beta-D-ribosyl)acetamidine + ATP = 5-amino-1-(5-phospho-beta-D-ribosyl)imidazole + ADP + phosphate + H(+) [RHEA:23032]

Sub-pathway: 5-amino-1-(5-phospho-D-ribosyl)imidazole-4-carboxylate from 5-amino-1-(5-phospho-D-ribosyl)imidazole (N5-CAIR route)
Step 1 of 2: 5-(carboxyamino)imidazole ribonucleotide synthase (EC 6.3.4.18). Genes: purK (PSJ8397_02631, A0A1Y5SXK9)
  5-amino-1-(5-phospho-beta-D-ribosyl)imidazole + hydrogencarbonate + ATP = 5-carboxyamino-1-(5-phospho-D-ribosyl)imidazole + ADP + phosphate + 2 H(+) [RHEA:19317]
Step 2 of 2: 5-(carboxyamino)imidazole ribonucleotide mutase (EC 5.4.99.18). Genes: purE (PSJ8397_02630, A0A1Y5T276)
  5-carboxyamino-1-(5-phospho-D-ribosyl)imidazole + H(+) = 5-amino-1-(5-phospho-D-ribosyl)imidazole-4-carboxylate [RHEA:13193]

Sub-pathway: 5-amino-1-(5-phospho-D-ribosyl)imidazole-4-carboxamide from 5-amino-1-(5-phospho-D-ribosyl)imidazole-4-carboxylate
Step 1 of 2: phosphoribosylaminoimidazolesuccinocarboxamide synthase (EC 6.3.2.6). Genes: purC (PSJ8397_00064, A0A1Y5R976)
  5-amino-1-(5-phospho-D-ribosyl)imidazole-4-carboxylate + L-aspartate + ATP = (2S)-2-[5-amino-1-(5-phospho-beta-D-ribosyl)imidazole-4-carboxamido]succinate + ADP + phosphate + 2 H(+) [RHEA:22628]
Step 2 of 2: adenylosuccinate lyase (EC 4.3.2.2). Genes: purB (PSJ8397_03148, A0A1Y5TAC4)
  N(6)-(1,2-dicarboxyethyl)-AMP = fumarate + AMP [RHEA:16853]
  (2S)-2-[5-amino-1-(5-phospho-beta-D-ribosyl)imidazole-4-carboxamido]succinate = 5-amino-1-(5-phospho-beta-D-ribosyl)imidazole-4-carboxamide + fumarate [RHEA:23920]
